Organism: Spirodela polyrhiza
Source: MapMan bin assignment (MapMan store resource 545)

Genes assigned to this bin (2):
- spipo18g0016200
- spipo9g0049900

MapMan bin: Protein homeostasis > proteolysis > serine-type peptidase activities > mitochondrion Clp-type protease complex > unfoldase component ClpX
Identifier: 19.4.2.8.2
Parent bin: Protein homeostasis > proteolysis > serine-type peptidase activities > mitochondrion Clp-type protease complex
